Organism: Pontibacter mucosus. Proteins placed by automatic annotation (unreviewed entries).

Sub-pathway: 5-aminolevulinate from L-glutamyl-tRNA(Glu)
Step 1 of 2: glutamyl-tRNA reductase (EC 1.2.1.70). Genes: hemA (C8N40_106130, A0A2T5YGC7), hemA (C8N40_102124, A0A2T5YPD0), hemA (C8N40_101134, A0A2T5YSL1)
  (S)-4-amino-5-oxopentanoate + tRNA(Glu) + NADP(+) = L-glutamyl-tRNA(Glu) + NADPH + H(+) [RHEA:12344]
Step 2 of 2: glutamate-1-semialdehyde 2,1-aminomutase (EC 5.4.3.8). Genes: hemL (C8N40_10336, A0A2T5YKX5)
  (S)-4-amino-5-oxopentanoate = 5-aminolevulinate [RHEA:14265]

Sub-pathway: coproporphyrinogen-III from 5-aminolevulinate
Step 1 of 4: porphobilinogen synthase (EC 4.2.1.24). Genes: C8N40_10141 (A0A2T5YSC3)
  2 5-aminolevulinate = porphobilinogen + 2 H2O + H(+) [RHEA:24064]
Step 4 of 4: uroporphyrinogen decarboxylase (EC 4.1.1.37). Genes: hemE (C8N40_10458, A0A2T5YJ51)
  uroporphyrinogen III + 4 H(+) = coproporphyrinogen III + 4 CO2 [RHEA:19865]

Sub-pathway: protoporphyrinogen-IX from coproporphyrinogen-III (AdoMet route)
Step 1 of 1: coproporphyrinogen dehydrogenase (EC 1.3.98.3). Genes: C8N40_102377 (A0A2T5YQ27)
  coproporphyrinogen III + 2 S-adenosyl-L-methionine = protoporphyrinogen IX + 2 5'-deoxyadenosine + 2 L-methionine + 2 CO2 [RHEA:15425]

Sub-pathway: protoporphyrin-IX from protoporphyrinogen-IX
Step 1 of 1. Genes: C8N40_102376 (A0A2T5YQ07)
  protoporphyrinogen IX + 3 A = protoporphyrin IX + 3 AH2 [RHEA:62000]

Pathway: protoporphyrin-IX biosynthesis (porphyrin-containing compound metabolism) in Pontibacter mucosus.
